FMN biosynthesis in Acinetobacter variabilis

Class: Cofactor biosynthesis. Proteins placed by automatic annotation (unreviewed entries).

Sub-pathway: FMN from riboflavin (ATP route)
Step 1 of 1: riboflavin kinase (EC 2.7.1.26); FAD synthase (EC 2.7.7.2). Genes: F969_00779 (N8WSJ6)
  riboflavin + ATP = FMN + ADP + H(+) [RHEA:14357]
  FMN + ATP + H(+) = FAD + diphosphate [RHEA:17237]
